Pathway: Lysine degradation - Frondihabitans sp. PAMC 28766
KEGG pathway frp00310
Organism: Frondihabitans sp. PAMC 28766 (Prokaryotes > Bacteria > Actinomycetota > Frondihabitans)
Genes are placed on KEGG's reference pathway by orthology. The organism may not use every step.
Class: Metabolism > Amino acid metabolism

Lysine degradation, bacteria, L-lysine => glutarate => succinate/acetyl-CoA (module M00957, partly present):
(1) L-Lysine => 5-Aminopentanamide. L-Lysine + Oxygen <=> 5-Aminopentanamide + CO2 + H2O (R00449, EC 1.13.12.2). Catalysed by lysine 2-monooxygenase: AX769_07645.
(2) 5-Aminopentanamide => 5-Aminopentanoate. Reaction R02273. No gene is listed for this step.
(3) 5-Aminopentanoate <=> 5-Oxopentanoate. 5-Aminopentanoate + 2-Oxoglutarate <=> 5-Oxopentanoate + L-Glutamate (R02274, EC 2.6.1.48). Catalysed by 4-aminobutyrate aminotransferase / (S)-3-amino-2-methylpropionate transaminase / 5-aminovalerate transaminase: AX769_20525.
(4) 5-Oxopentanoate <=> Glutarate. 5-Oxopentanoate + NAD+ + H2O <=> Glutarate + NADH + H+ (R02401, EC 1.2.1.20). Catalysed by succinate-semialdehyde dehydrogenase / glutarate-semialdehyde dehydrogenase: AX769_13580, AX769_20530, AX769_21555.
(5) Glutarate + 2-Oxoglutarate => (S)-2-Hydroxyglutarate + Succinate. Reaction R12216. No gene is listed for this step.
(6) (S)-2-Hydroxyglutarate => 2-Oxoglutarate. Reaction R12217. No gene is listed for this step.
(7) From the product of step 4: Glutarate => Glutaryl-CoA. Reaction R13035. No gene is listed for this step.
(8) Glutaryl-CoA => Crotonoyl-CoA. Glutaryl-CoA + Electron-transferring flavoprotein <=> Crotonoyl-CoA + Reduced electron-transferring flavoprotein + CO2 (R02488, EC 1.3.8.6). Catalysed by glutaryl-CoA dehydrogenase: AX769_11595, AX769_12125.
(9) Crotonoyl-CoA => (S)-3-Hydroxybutanoyl-CoA. (S)-3-Hydroxybutanoyl-CoA <=> Crotonoyl-CoA + H2O (R03026, EC 4.2.1.17). Catalysed by enoyl-CoA hydratase: AX769_18880.
(10) (S)-3-Hydroxybutanoyl-CoA <=> Acetoacetyl-CoA. Reaction R01975. No gene is listed for this step.
(11) Acetoacetyl-CoA => Acetyl-CoA. 2 Acetyl-CoA <=> CoA + Acetoacetyl-CoA (R00238, EC 2.3.1.9). Catalysed by acetyl-CoA C-acetyltransferase: AX769_11600.

Further reactions:
* Enzyme N6-(dihydrolipoyl)lysine => Enzyme N6-(lipoyl)lysine. Enzyme N6-(dihydrolipoyl)lysine + NAD+ <=> Enzyme N6-(lipoyl)lysine + NADH + H+ (R07618, EC 1.8.1.4). Catalysed by dihydrolipoyl dehydrogenase: AX769_13410.
* 4-Trimethylammoniobutanal => 4-Trimethylammoniobutanoate. 4-Trimethylammoniobutanal + NAD+ + H2O <=> 4-Trimethylammoniobutanoate + NADH + H+ (R03283, EC 1.2.1.3). Catalysed by aldehyde dehydrogenase (NAD+): AX769_00265.
